Alpha-ribazole biosynthesis in Aphanomyces astaci

Class: Nucleoside biosynthesis. Proteins placed by automatic annotation (unreviewed entries).

Sub-pathway: alpha-ribazole from 5,6-dimethylbenzimidazole
Step 1 of 2: nicotinate-nucleotide--dimethylbenzimidazole phosphoribosyltransferase (EC 2.4.2.21). Genes: B5M09_011139 (A0A3R8DP97)
  5,6-dimethylbenzimidazole + nicotinate beta-D-ribonucleotide = alpha-ribazole 5'-phosphate + nicotinate + H(+) [RHEA:11196]
